Vitamin B6 metabolism - Mycobacterium shottsii
KEGG pathway msho00750
Organism: Mycobacterium shottsii (Prokaryotes > Bacteria > Actinomycetota > Mycobacterium)
The steps and any description are KEGG's general ones. This genome's genes are matched to them by orthology.
Class: Metabolism > Metabolism of cofactors and vitamins

[Reactions]
* 2-Oxo-3-hydroxy-4-phosphobutanoate <=> O-Phospho-4-hydroxy-L-threonine. O-Phospho-4-hydroxy-L-threonine + 2-Oxoglutarate <=> 2-Oxo-3-hydroxy-4-phosphobutanoate + L-Glutamate (R05085, EC 2.6.1.52). Catalysed by phosphoserine aminotransferase: serC (MSHO_57030).
* Pyridoxine phosphate => Pyridoxal phosphate. Pyridoxine phosphate + Oxygen <=> Hydrogen peroxide + Pyridoxal phosphate (R00278, EC 1.4.3.5). Catalysed by pyridoxamine 5'-phosphate oxidase: pdxH (MSHO_56960).
* D-Ribose 5-phosphate + D-Glyceraldehyde 3-phosphate + L-Glutamine => Pyridoxal phosphate. D-Ribose 5-phosphate + D-Glyceraldehyde 3-phosphate + L-Glutamine <=> Pyridoxal phosphate + L-Glutamate + 3 H2O + Orthophosphate (R10089, EC 4.3.3.6). Catalysed by pyridoxal 5'-phosphate synthase pdxS subunit: pdxS (MSHO_50660); pyridoxal 5'-phosphate synthase pdxT subunit: pdxT (MSHO_50640).
* O-Phospho-4-hydroxy-L-threonine => 4-Hydroxy-L-threonine. O-Phospho-4-hydroxy-L-threonine + H2O <=> 4-Hydroxy-L-threonine + Orthophosphate (R05086, EC 4.2.3.1). Catalysed by threonine synthase: thrC (MSHO_00930).
* Pyridoxine <=> Pyridoxal. Pyridoxine + NADP+ <=> Pyridoxal + NADPH + H+ (R01708, EC 1.1.1.65). Catalysed by pyridoxine 4-dehydrogenase: MSHO_50740.
* Pyridoxine <=> Pyridoxal. Pyridoxine + Oxygen <=> Pyridoxal + Hydrogen peroxide (R01711, EC 1.4.3.5). Catalysed by pyridoxamine 5'-phosphate oxidase: pdxH.
* Pyridoxamine phosphate => Pyridoxal phosphate. Pyridoxamine phosphate + H2O + Oxygen <=> Pyridoxal phosphate + Ammonia + Hydrogen peroxide (R00277, EC 1.4.3.5). Catalysed by pyridoxamine 5'-phosphate oxidase: pdxH.
* Pyridoxamine <=> Pyridoxal. Pyridoxamine + H2O + Oxygen <=> Pyridoxal + Ammonia + Hydrogen peroxide (R01710, EC 1.4.3.5). Catalysed by pyridoxamine 5'-phosphate oxidase: pdxH.

[Compounds on the reference map, across all species]
Pyridoxal phosphate; L-Glutamine; D-Ribose 5-phosphate; D-Glyceraldehyde 3-phosphate; Succinate semialdehyde; Pyridoxal; Glycolaldehyde; D-Erythrose 4-phosphate; Pyridoxine; Pyridoxamine; Pyridoxine phosphate; Pyridoxamine phosphate; 4-Pyridoxate; 4-Pyridoxolactone; 2-(Acetamidomethylene)succinate; 3-Hydroxy-2-methylpyridine-5-carboxylate; 4-Phospho-D-erythronate; 2-(Hydroxymethyl)-4-oxobutanoate; 3-Hydroxy-2-methylpyridine-4,5-dicarboxylate; 2-(Hydroxymethyl)-3-(acetamidomethylene)succinate; 3-Hydroxy-4-hydroxymethyl-2-methylpyridine-5-carboxylate; 2-Methyl-3-hydroxy-5-formylpyridine-4-carboxylate; Isopyridoxal; 5-Pyridoxolactone; 2-Oxo-3-hydroxy-4-phosphobutanoate; O-Phospho-4-hydroxy-L-threonine; 4-Hydroxy-L-threonine; 2-Amino-3-oxo-4-phosphonooxybutyrate; 3-Amino-2-oxopropyl phosphate

[Modules complete in this genome]
* Pyridoxal phosphate biosynthesis, R5P + glyceraldehyde-3P + glutamine => pyridoxal-P (M00916)

[Related pathways]
* Glycolysis / Gluconeogenesis; Pentose phosphate pathway; Glyoxylate and dicarboxylate metabolism; Butanoate metabolism; Thiamine metabolism
